Sucrose biosynthesis in Gossypium australe

Class: Glycan biosynthesis. Proteins placed by automatic annotation (unreviewed entries).

Sub-pathway: sucrose from D-fructose 6-phosphate and UDP-alpha-D-glucose
Step 1 of 2: sucrose-phosphate synthase (EC 2.4.1.14). Genes: EPI10_009714 (A0A5B6UAA5), EPI10_014118 (A0A5B6VG18), EPI10_011543 (A0A5B6W953), EPI10_030014 (A0A5B6WY94)
  beta-D-fructose 6-phosphate + UDP-alpha-D-glucose = sucrose 6(F)-phosphate + UDP + H(+) [RHEA:22172]
Step 2 of 2: sucrose-phosphate phosphatase (EC 3.1.3.24). Genes: EPI10_009483 (A0A5B6U6I4), EPI10_008330 (A0A5B6V489)
  sucrose 6(F)-phosphate + H2O = sucrose + phosphate [RHEA:19289]
